Pathway: Glycerophospholipid metabolism - Dokdonia sp. 4H-3-7-5
KEGG pathway kdi00564
Organism: Dokdonia sp. 4H-3-7-5 (Prokaryotes > Bacteria > Bacteroidota > Dokdonia)
The steps and any description are KEGG's general ones. This genome's genes are matched to them by orthology.
Class: Metabolism > Lipid metabolism

Phosphatidylethanolamine (PE) biosynthesis, PA => PS => PE (module M00093, complete in this genome):
Step 1: Phosphatidate => CDP-diacylglycerol. CTP + Phosphatidate <=> Diphosphate + CDP-diacylglycerol (R01799, EC 2.7.7.41). Catalysed by phosphatidate cytidylyltransferase: Krodi_1781.
Step 2: CDP-diacylglycerol => Phosphatidylserine. CDP-diacylglycerol + L-Serine <=> CMP + Phosphatidylserine (R01800, EC 2.7.8.8). Catalysed by CDP-diacylglycerol---serine O-phosphatidyltransferase: Krodi_2107.
Step 3: Phosphatidylserine => Phosphatidylethanolamine. Phosphatidylserine <=> Phosphatidylethanolamine + CO2 (R02055, EC 4.1.1.65). Catalysed by phosphatidylserine decarboxylase: Krodi_1782.

Further reactions:
1,2-Diacyl-sn-glycerol => Phosphatidate. ATP + 1,2-Diacyl-sn-glycerol <=> ADP + Phosphatidate (R02240, EC 2.7.1.107). Catalysed by diacylglycerol kinase (ATP): Krodi_0206.
Phosphatidylcholine => 1-Acyl-sn-glycero-3-phosphocholine. Phosphatidylcholine + H2O <=> 1-Acyl-sn-glycero-3-phosphocholine + Fatty acid (R01315, EC 3.1.1.4). Catalysed by phospholipase A1/A2: Krodi_2626.
Phosphatidylcholine => 2-Acyl-sn-glycero-3-phosphocholine. Phosphatidylcholine + H2O <=> 2-Acyl-sn-glycero-3-phosphocholine + Fatty acid (R01316, EC 3.1.1.32). Catalysed by phospholipase A1/A2: Krodi_2626.
sn-Glycero-3-phosphocholine => sn-Glycerol 3-phosphate + Choline. sn-Glycero-3-phosphocholine + H2O <=> Choline + sn-Glycerol 3-phosphate (R01030, EC 3.1.4.46). Catalysed by glycerophosphoryl diester phosphodiesterase: Krodi_2893, Krodi_2148.
sn-Glycerol 3-phosphate <=> Glycerone phosphate. sn-Glycerol 3-phosphate + NAD+ <=> Glycerone phosphate + NADH + H+ (R00842, EC 1.1.1.94). Catalysed by glycerol-3-phosphate dehydrogenase (NAD(P)+): Krodi_1319.
1-Acyl-sn-glycerol 3-phosphate => Phosphatidate. Phosphatidate + CoA <=> 1-Acyl-sn-glycerol 3-phosphate + Acyl-CoA (R02241, EC 2.3.1.51). Catalysed by 1-acyl-sn-glycerol-3-phosphate acyltransferase: Krodi_1075.
sn-Glycerol 3-phosphate <=> Glycerone phosphate. sn-Glycerol 3-phosphate + NADP+ <=> Glycerone phosphate + NADPH + H+ (R00844, EC 1.1.1.94). Catalysed by glycerol-3-phosphate dehydrogenase (NAD(P)+): Krodi_1319.
Phosphatidylserine => 2-Acyl-sn-glycero-3-phosphoserine. Phosphatidylserine + H2O <=> 2-Acyl-sn-glycero-3-phosphoserine + Fatty acid (R04034, EC 3.1.1.32). Catalysed by phospholipase A1/A2: Krodi_2626.
Phosphatidylethanolamine => 1-Acyl-sn-glycero-3-phosphoethanolamine. Phosphatidylethanolamine + H2O <=> 1-Acyl-sn-glycero-3-phosphoethanolamine + Fatty acid (R02053, EC 3.1.1.4). Catalysed by phospholipase A1/A2: Krodi_2626.
sn-Glycero-3-phosphoethanolamine => Ethanolamine + sn-Glycerol 3-phosphate. sn-Glycero-3-phosphoethanolamine + H2O <=> Ethanolamine + sn-Glycerol 3-phosphate (R01470, EC 3.1.4.46). Catalysed by glycerophosphoryl diester phosphodiesterase: Krodi_2893, Krodi_2148.
Phosphatidylethanolamine => 2-Acyl-sn-glycero-3-phosphoethanolamine. Phosphatidylethanolamine + H2O <=> 2-Acyl-sn-glycero-3-phosphoethanolamine + Fatty acid (R02054, EC 3.1.1.32). Catalysed by phospholipase A1/A2: Krodi_2626.

Modules complete in this genome:
Phosphatidylethanolamine (PE) biosynthesis, PA => PS => PE (M00093)
